Glycolysis in Pseudolactococcus insecticola

Class: Carbohydrate degradation. Proteins placed by automatic annotation (unreviewed entries).

Sub-pathway: D-glyceraldehyde 3-phosphate and glycerone phosphate from D-glucose
Step 2 of 4: glucose-6-phosphate isomerase (EC 5.3.1.9). Genes: pgi (Hs20B_13650, A0A6A0BAZ3)
  alpha-D-glucose 6-phosphate = beta-D-fructose 6-phosphate [RHEA:11816]
Step 3 of 4: 6-phosphofructokinase (EC 2.7.1.11). Genes: pfkA (Hs20B_04720, A0A6A0B6Z3)
  beta-D-fructose 6-phosphate + ATP = beta-D-fructose 1,6-bisphosphate + ADP + H(+) [RHEA:16109]

Sub-pathway: D-glyceraldehyde 3-phosphate from glycerone phosphate
Step 1 of 1: triose-phosphate isomerase (EC 5.3.1.1). Genes: tpiA (Hs20B_09680, A0A6A0B5B2)
  D-glyceraldehyde 3-phosphate = dihydroxyacetone phosphate [RHEA:18585]

Sub-pathway: pyruvate from D-glyceraldehyde 3-phosphate
Step 2 of 5: phosphoglycerate kinase (EC 2.7.2.3). Genes: pgk (Hs20B_08160, A0A6A0B7H2)
  (2R)-3-phosphoglycerate + ATP = (2R)-3-phospho-glyceroyl phosphate + ADP [RHEA:14801]
Step 3 of 5: phosphoglycerate mutase (2,3-diphosphoglycerate-dependent) (EC 5.4.2.11); phosphoglycerate mutase (2,3-diphosphoglycerate-independent) (EC 5.4.2.12). Genes: gpmA (Hs20B_09430, A0A6A0B6Z8)
  (2R)-2-phosphoglycerate = (2R)-3-phosphoglycerate [RHEA:15901]
Step 4 of 5: phosphopyruvate hydratase (EC 4.2.1.11). Genes: eno (Hs20B_15950, A0A6A0BBI2)
  (2R)-2-phosphoglycerate = phosphoenolpyruvate + H2O [RHEA:10164]
Step 5 of 5: pyruvate kinase (EC 2.7.1.40). Genes: pykF (Hs20B_04710, A0A6A0B5V9)
  pyruvate + ATP = phosphoenolpyruvate + ADP + H(+) [RHEA:18157]
